Organism: Oropetium thomaeum
Source: OthomaeumCyc enzyme list, placed on PMN pathways by enzyme name (computationally predicted pathway/genome database)

Reactions in order:
1. H+ + 2 pyruvate => (S)-2-acetolactate + CO2 (EC 2.2.1.6)
   enzyme: acetolactate synthase, encoded by Oropetium_20150105_11265, Oropetium_20150105_14179, Oropetium_20150105_02717, Oropetium_20150105_25184
2. (S)-2-acetolactate + NADPH + H+ => (2R)-2,3-dihydroxy-3-methylbutanoate + NADP+ (EC 1.1.1.86)
   enzyme: (2R)-2,3-dihydroxy-3-methylbutanoate:NADP+ oxidoreductase (isomerizing), encoded by Oropetium_20150105_03823, Oropetium_20150105_11766
3. (2R)-2,3-dihydroxy-3-methylbutanoate => 3-methyl-2-oxobutanoate + H2O (EC 4.2.1.9)
   enzyme: 2,3-dihydroxy-isovalerate dehydratase, encoded by Oropetium_20150105_08445, Oropetium_20150105_27934
4. L-glutamate + 3-methyl-2-oxobutanoate <=> L-valine + 2-oxoglutarate (EC 2.6.1.42)
   no enzyme is linked to this step in the database
5. L-threonine => (Z)-2-aminobutenoate + H2O
   enzyme: threonine deaminase, encoded by Oropetium_20150105_08004
6. (Z)-2-aminobutenoate => 2-iminobutanoate (spontaneous)
7. 2-iminobutanoate + H2O => 2-oxobutanoate + ammonium (EC 3.5.99.10; spontaneous)
   follows step 5
8. H+ + pyruvate + 2-oxobutanoate => (S)-2-aceto-2-hydroxybutanoate + CO2 (EC 2.2.1.6)
   no enzyme is linked to this step in the database
   follows step 5
9. H+ + (S)-2-aceto-2-hydroxybutanoate + NADPH => (R)-2,3-dihydroxy-3-methylpentanoate + NADP+ (EC 1.1.1.86)
   no enzyme is linked to this step in the database
10. (R)-2,3-dihydroxy-3-methylpentanoate => (3S)-3-methyl-2-oxopentanoate + H2O (EC 4.2.1.9)
   no enzyme is linked to this step in the database
11. L-glutamate + (3S)-3-methyl-2-oxopentanoate => L-isoleucine + 2-oxoglutarate (EC 2.6.1.42)
   no enzyme is linked to this step in the database

Genes (9): Oropetium_20150105_11265, Oropetium_20150105_14179, Oropetium_20150105_02717, Oropetium_20150105_25184, Oropetium_20150105_03823, Oropetium_20150105_11766, Oropetium_20150105_08445, Oropetium_20150105_27934, Oropetium_20150105_08004

Pathway name: superpathway of isoleucine and valine biosynthesis

Identifier: ILE-VAL-PWY
Pathway class: Amino acid families
Sub-pathways: L-isoleucine biosynthesis I (from threonine); L-valine biosynthesis
Evidence in the reference record: computational
